One subsystem of EMBL GEMs Flavobacterium gilvum EM1308, a genome-scale metabolic model of Flavobacterium gilvum EM1308: 3 reactions and 3 genes.
The model file names no subsystems; reactions are grouped by the subsystem or pathway that their identifiers have in BiGG, VMH, KEGG or MetaCyc, so a group may be only a fragment of its pathway.

reaction | equation | compartment | EC | gene rule | PMID
Lacaldehyde reductase (R-propane-1,2-diol forming) | H+ + D-Lactaldehyde + NADH ⇌ (R)-Propane-1,2-diol + NAD+ | cytosol | 1.1.1.77 | WP_081907227.1 | -
Methylglyoxal synthase | Dihydroxyacetone phosphate → Methylglyoxal + Phosphate | cytosol | 4.2.3.3 | WP_035637866.1 (can also be spontaneous) | -
Aldose reductase (methylglyoxal) | H+ + Methylglyoxal + NADPH → Acetol + NADP+ | cytosol | 1.1.1.- | WP_035640569.1 | -

Subsystem: Methylglyoxal Metabolism